N-acetylmuramate degradation in Caloramator quimbayensis

Class: Amino-sugar metabolism. Proteins placed by automatic annotation (unreviewed entries).

Member: N-acetylmuramic acid 6-phosphate etherase (EC 4.2.1.126). Genes: murQ (SAMN05443428_11752, A0A1T4Y075)
  N-acetyl-D-muramate 6-phosphate + H2O = N-acetyl-D-glucosamine 6-phosphate + (R)-lactate [RHEA:26410]
